Organism: Mus musculus

Inferred computationally, by protein orthology, from the curated human pathway; names of forms and residue numbers follow that pathway's proteins.

Steps, following the curated links (steps without a link are placed after those that make their inputs):

1. histidine => urocanate + NH4+
L-His -> NH4+ + UCA
Compartment: cytosol
Catalysed by: HAL, histidine ammonia-lyase activity (EC 4.3.1.3)
Where:
  L-His = L-histidine zwitterion
  UCA = trans-urocanate
Evidence (PubMed): 15806399
Follows, from another pathway: PQLC2 transports L-Arg,L-His,L-Lys from lysosomal lumen to cytosol
Leads to: step 2

2. urocanate + H2O => 4-imidazolone-5-propanoate
H2O + UCA -> 4I-5PROA
Compartment: cytosol
Catalysed by: UROC1:NAD+, urocanate hydratase activity (EC 4.2.1.49)
Where:
  4I-5PROA = 3-(4-oxo-4,5-dihydro-1H-imidazol-5-yl)propanoate(1-)
  UROC1:NAD+ = complex of UROC1, NAD
Evidence (PubMed): 15221005, 19304569
Leads to: step 3

3. 4-imidazolone-5-propanoate + H2O => N-formiminoglutamate
H2O + 4I-5PROA -> NF-Glu
Compartment: cytosol
Catalysed by: AMDHD1, hydrolase activity, acting on carbon-nitrogen (but not peptide) bonds, in cyclic amides (EC 3.5.2)
Where:
  NF-Glu = N-formimidoyl-L-glutamate(1-)
Evidence (PubMed): 15221005
Leads to: step 4

4. N-formiminoglutamate + tetrahydrofolate => glutamate + 5-formiminotetrahydrofolate
THF + NF-Glu -> L-Glu + FITHF
Compartment: cytosol
Catalysed by: FTCD octamer, formimidoyltetrahydrofolate cyclodeaminase activity (EC 4.3.1.4)
Where:
  THF = (6S)-5,6,7,8-tetrahydrofolate(2-)
  L-Glu = L-glutamate(1-)
  FITHF = 5-formimidoyltetrahydrofolate(2-)
  FTCD octamer = complex of 8 FTCD
Evidence (PubMed): 10773664, 7901203, 12815595

5. CARNS1 transforms ATP, L-His, b-Ala to CARN
L-His + ATP + b-Ala -> H+ + CARN + ADP + Pi
Compartment: cytosol
Catalysed by: CARNS1, carnosine synthase activity (EC 6.3.2.11)
Where:
  b-Ala = beta-alanine zwitterion
  CARN = carnosine zwitterion
Evidence (PubMed): 20097752
Leads to: step 6

6. CARNMT1 methylates CARN to Anserine
CARN + SAM -> H+ + Anserine + SAH
Compartment: cytosol
Catalysed by: Carnmt1, carnosine N-methyltransferase activity (EC 2.1.1.22)
Where:
  SAM = S-adenosyl-L-methionine zwitterion
  Anserine = anserine zwitterion
  SAH = S-adenosyl-L-homocysteine zwitterion
Evidence (PubMed): 26001783, 23705015, 24137022

7. AOC1 dimer oxidizes MeHist
H2O + O2 + MeHist -> methylimidazole-aldehyde + NH4+ + H2O2
Compartment: cytosol
Catalysed by: AOC1 dimer:2xCu2+:4xCa2+ [plasma membrane], histamine oxidase activity (EC 1.4.3.22)
Where:
  MeHist = N(tele)-methylhistaminium
  methylimidazole-aldehyde = 1-methylimidazole-4-acetaldehyde
  AOC1 dimer:2xCu2+:4xCa2+ = complex of 2 Cu2+, 4 Ca2+, 2 AOC1
Evidence (PubMed): 12072962

8. H(+) + L-histidine => CO2 + histamine
L-His + H+ -> Hist + CO2
Compartment: cytosol
Catalysed by: PXLP-K305-HDC dimer, histidine decarboxylase activity (EC 4.1.1.22)
Where:
  Hist = histaminium
  PXLP-K305-HDC dimer = complex of 2 PXLP-K305-HDC (Hdc)
  PXLP-K305-HDC (Hdc): with N6-pyridoxal phosphate-L-lysine at 305
Evidence (PubMed): 1425659

Participating genes (8): Amdhd1, Aoc1, Carnmt1, Carns1, Ftcd, Hal, Hdc, Uroc1

These steps make up the pathway: Histidine catabolism
Reactome R-MMU-70921; GO: L-histidine catabolic process (GO:0006548)

Part of: Amino acid and derivative metabolism

Evidence (PubMed): 5057083